IMP biosynthesis via de novo pathway in Nyctereutes procyonoides

Class: Purine metabolism. Proteins placed by automatic annotation (unreviewed entries).

Sub-pathway: 5-amino-1-(5-phospho-D-ribosyl)imidazole from N(2)-formyl-N(1)-(5-phospho-D-ribosyl)glycinamide
Step 2 of 2: phosphoribosylformylglycinamidine cyclo-ligase (EC 6.3.3.1); phosphoribosylamine--glycine ligase (EC 6.3.4.13); phosphoribosylglycinamide formyltransferase 1 (EC 2.1.2.2). Genes: NYPRO_LOCUS26405 (A0A811ZYG8)
  2-formamido-N(1)-(5-O-phospho-beta-D-ribosyl)acetamidine + ATP = 5-amino-1-(5-phospho-beta-D-ribosyl)imidazole + ADP + phosphate + H(+) [RHEA:23032]
  5-phospho-beta-D-ribosylamine + glycine + ATP = N(1)-(5-phospho-beta-D-ribosyl)glycinamide + ADP + phosphate + H(+) [RHEA:17453]
  N(1)-(5-phospho-beta-D-ribosyl)glycinamide + (6R)-10-formyltetrahydrofolate = N(2)-formyl-N(1)-(5-phospho-beta-D-ribosyl)glycinamide + (6S)-5,6,7,8-tetrahydrofolate + H(+) [RHEA:15053]

Sub-pathway: 5-amino-1-(5-phospho-D-ribosyl)imidazole-4-carboxamide from 5-amino-1-(5-phospho-D-ribosyl)imidazole-4-carboxylate
Step 1 of 2: phosphoribosylaminoimidazolesuccinocarboxamide synthase (EC 6.3.2.6); phosphoribosylaminoimidazole carboxylase (EC 4.1.1.21). Genes: NYPRO_LOCUS1711 (A0A811XWL0)
  5-amino-1-(5-phospho-D-ribosyl)imidazole-4-carboxylate + L-aspartate + ATP = (2S)-2-[5-amino-1-(5-phospho-beta-D-ribosyl)imidazole-4-carboxamido]succinate + ADP + phosphate + 2 H(+) [RHEA:22628]
  5-amino-1-(5-phospho-D-ribosyl)imidazole-4-carboxylate + H(+) = 5-amino-1-(5-phospho-beta-D-ribosyl)imidazole + CO2 [RHEA:10792]
Step 2 of 2: adenylosuccinate lyase (EC 4.3.2.2). Genes: NYPRO_LOCUS9907 (A0A811YI06)
  (2S)-2-[5-amino-1-(5-phospho-beta-D-ribosyl)imidazole-4-carboxamido]succinate = 5-amino-1-(5-phospho-beta-D-ribosyl)imidazole-4-carboxamide + fumarate [RHEA:23920]
  N(6)-(1,2-dicarboxyethyl)-AMP = fumarate + AMP [RHEA:16853]

Sub-pathway: IMP from 5-formamido-1-(5-phospho-D-ribosyl)imidazole-4-carboxamide
Step 1 of 1: IMP cyclohydrolase (EC 3.5.4.10); phosphoribosylaminoimidazolecarboxamide formyltransferase (EC 2.1.2.3). Genes: NYPRO_LOCUS7730 (A0A811YGA8), NYPRO_LOCUS18910 (A0A811ZBL9)
  IMP + H2O = 5-formamido-1-(5-phospho-D-ribosyl)imidazole-4-carboxamide [RHEA:18445]
  (6R)-10-formyltetrahydrofolate + 5-amino-1-(5-phospho-beta-D-ribosyl)imidazole-4-carboxamide = 5-formamido-1-(5-phospho-D-ribosyl)imidazole-4-carboxamide + (6S)-5,6,7,8-tetrahydrofolate [RHEA:22192]
  10-formyldihydrofolate + 5-amino-1-(5-phospho-beta-D-ribosyl)imidazole-4-carboxamide = 5-formamido-1-(5-phospho-D-ribosyl)imidazole-4-carboxamide + 7,8-dihydrofolate [RHEA:59144]

Sub-pathway: N(1)-(5-phospho-D-ribosyl)glycinamide from 5-phospho-alpha-D-ribose 1-diphosphate
Step 1 of 2: amidophosphoribosyltransferase (EC 2.4.2.14). Genes: NYPRO_LOCUS1712 (A0A811XWE7)
  5-phospho-beta-D-ribosylamine + L-glutamate + diphosphate = 5-phospho-alpha-D-ribose 1-diphosphate + L-glutamine + H2O [RHEA:14905]

Not placed at a step:
Other members. Genes: NYPRO_LOCUS22515 (A0A811ZM00)
